Cobalamine/B12 biosynthesis in Candidatus Aminicenantes bacterium

Genome GCA_020344415.1 (Other_Bacteria); 1 of 24 orthologous groups present.

- BtuR, ATP:corrinoid adenosyltransferase (COG2109; EC 2.5.1.17): JSV96_15800 (UCC39244.1, 179 aa)
  (1) 2 cob(II)alamin + reduced [electron-transfer flavoprotein] + 2 ATP = 2 adenosylcob(III)alamin + 2 triphosphate + oxidized [electron-transfer flavoprotein] + 3 H(+). (2) 2 cob(II)yrinate a,c diamide + reduced [electron-transfer flavoprotein] + 2 ATP = 2 adenosylcob(III)yrinate a,c-diamide + 2 triphosphate + oxidized [electron-transfer flavoprotein] + 3 H(+)
Not found in this genome: CysG (COG0007), CobF (COG2243), CobJ (COG1010), CobM (COG2875), CobK (COG2099), CobL (COG2241), CobL (COG2242), CobH (COG2082), CobB (COG1797), CobN (COG1429), CobT2 (COG4547), PduO (COG2096), CobQ (COG1492), CbiB (COG1270), CobY (COG2266), CobU (COG2087), CobS (COG0368), CbiK (COG4822), SirB (COG2138), CbiG (COG2073), CbiD (COG1903), CobT (COG2038), CbiZ (COG1865)
